Organism: Gossypium hirsutum
Source: MapMan bin assignment (PLAZA 5.0)

Genes assigned to this bin (2):
- Gohir.A06G092700
- Gohir.D06G092300

MapMan bin: Protein translocation > nucleus > nucleocytoplasmic transport > nuclear pore complex (NPC) > outer ring > scaffold nucleoporin (NUP75/85)
Identifier: 23.5.1.1.1.5
Parent bin: Protein translocation > nucleus > nucleocytoplasmic transport > nuclear pore complex (NPC) > outer ring
